L-lysine biosynthesis via DAP pathway in Bifidobacterium bohemicum DSM 22767

Class: Amino-acid biosynthesis. Proteins placed by automatic annotation (unreviewed entries).

Sub-pathway: (S)-tetrahydrodipicolinate from L-aspartate
Step 1 of 4: aspartate kinase (EC 2.7.2.4). Genes: BBOH_1531 (A0A086ZE53)
  L-aspartate + ATP = 4-phospho-L-aspartate + ADP [RHEA:23776]
Step 2 of 4: aspartate-semialdehyde dehydrogenase (EC 1.2.1.11). Genes: asd (BBOH_1533, A0A086ZE55)
  L-aspartate 4-semialdehyde + phosphate + NADP(+) = 4-phospho-L-aspartate + NADPH + H(+) [RHEA:24284]
Step 3 of 4: 4-hydroxy-tetrahydrodipicolinate synthase (EC 4.3.3.7). Genes: dapA (BBOH_1582, A0A086ZEA1)
  L-aspartate 4-semialdehyde + pyruvate = (2S,4S)-4-hydroxy-2,3,4,5-tetrahydrodipicolinate + H2O + H(+) [RHEA:34171]
Step 4 of 4: 4-hydroxy-tetrahydrodipicolinate reductase (EC 1.17.1.8). Genes: dapB (BBOH_1581, A0A086ZEA0)
  (S)-2,3,4,5-tetrahydrodipicolinate + NAD(+) + H2O = (2S,4S)-4-hydroxy-2,3,4,5-tetrahydrodipicolinate + NADH + H(+) [RHEA:35323]
  (S)-2,3,4,5-tetrahydrodipicolinate + NADP(+) + H2O = (2S,4S)-4-hydroxy-2,3,4,5-tetrahydrodipicolinate + NADPH + H(+) [RHEA:35331]

Sub-pathway: LL-2,6-diaminopimelate from (S)-tetrahydrodipicolinate (succinylase route)
Step 1 of 3: 2,3,4,5-tetrahydropyridine-2,6-dicarboxylate N-succinyltransferase (EC 2.3.1.117). Genes: dapD (BBOH_0390, A0A086ZK66)
  (S)-2,3,4,5-tetrahydrodipicolinate + succinyl-CoA + H2O = (S)-2-succinylamino-6-oxoheptanedioate + CoA [RHEA:17325]
Step 3 of 3: succinyl-diaminopimelate desuccinylase (EC 3.5.1.18). Genes: BBOH_0882 (A0A086ZHS4)
  N-succinyl-(2S,6S)-2,6-diaminopimelate + H2O = (2S,6S)-2,6-diaminopimelate + succinate [RHEA:22608]

Sub-pathway: DL-2,6-diaminopimelate from LL-2,6-diaminopimelate
Step 1 of 1: diaminopimelate epimerase (EC 5.1.1.7). Genes: dapF (BBOH_0932, A0A086ZGK4)
  (2S,6S)-2,6-diaminopimelate = meso-2,6-diaminopimelate [RHEA:15393]

Sub-pathway: L-lysine from DL-2,6-diaminopimelate
Step 1 of 1: diaminopimelate decarboxylase (EC 4.1.1.20). Genes: lysA (BBOH_0614, A0A086ZH11)
  meso-2,6-diaminopimelate + H(+) = L-lysine + CO2 [RHEA:15101]
